One subsystem of EMBL GEMs Chryseobacterium molle DSM 18016, a genome-scale metabolic model of Chryseobacterium molle DSM 18016: 4 reactions.
The model file names no subsystems; reactions are grouped by the subsystem or pathway that their identifiers have in BiGG, VMH, KEGG or MetaCyc, so a group may be only a fragment of its pathway.

- ATP + 9 CoA + 7 FAD + 8 H2O + 8 NAD+ + Octadecenoate (n-C18:1) -> 9 Acetyl-CoA + AMP + 7 FADH2 + 8 H+ + 8 NADH + Diphosphate in the cytosol. FAO10, no gene assigned.
- ATP + 8 CoA + 6 FAD + 7 H2O + Hexadecenoate (n-C16:1) + 7 NAD+ -> 8 Acetyl-CoA + AMP + 6 FADH2 + 7 H+ + 7 NADH + Diphosphate in the cytosol. FAO11, no gene assigned.
- ATP + 9 CoA + 8 FAD + 8 H2O + 8 NAD+ + Octadecanoate (n-C18:0) -> 9 Acetyl-CoA + AMP + 8 FADH2 + 8 H+ + 8 NADH + Diphosphate in the cytosol. Fatty acid oxidation (octadecanoate), no gene assigned.
- Decanoate (n-C10:0) + 3 H+ + Malonyl-CoA + 2 NADPH -> CO2 + CoA + Dodecanoate (n-C12:0) + H2O + 2 NADP+ in the cytosol. Fatty acid synthase  n C120 (EC 2.3.1.85), no gene assigned.

Subsystem: Fatty Acid Metabolism